Nicotinate and nicotinamide metabolism - Bacillus shivajii
KEGG pathway bshi00760
Organism: Bacillus shivajii (Prokaryotes > Bacteria > Bacilli > Bacillus)
Projected from a reference pathway through KEGG orthologs, so not all of it need apply to this organism.
Only part of this genome's gene assignments is listed here.
Class: Metabolism > Metabolism of cofactors and vitamins

NAD biosynthesis, aspartate => quinolinate => NAD (module M00115, complete in this genome):
(1) L-Aspartate => Iminoaspartate. L-Aspartate + Oxygen <=> Iminoaspartate + Hydrogen peroxide (R00481, EC 1.4.3.16). Catalysed by L-aspartate oxidase: nadB (LGQ02_05810).
(2) Iminoaspartate => Quinolinate. Quinolinate + 2 H2O + Orthophosphate <=> Iminoaspartate + Glycerone phosphate (R04292, EC 2.5.1.72). Catalysed by quinolinate synthase: nadA (LGQ02_05820).
(3) Quinolinate => Nicotinate D-ribonucleotide. Nicotinate D-ribonucleotide + Diphosphate + CO2 <=> Quinolinate + 5-Phospho-alpha-D-ribose 1-diphosphate (R03348, EC 2.4.2.19). Catalysed by nicotinate-nucleotide pyrophosphorylase (carboxylating): nadC (LGQ02_05815).
(4) Nicotinate D-ribonucleotide <=> Deamino-NAD+. ATP + Nicotinate D-ribonucleotide <=> Diphosphate + Deamino-NAD+ (R03005, EC 2.7.7.18). Catalysed by nicotinate-nucleotide adenylyltransferase: LGQ02_06775.
(5) Deamino-NAD+ => NAD+. ATP + Deamino-NAD+ + Ammonia <=> AMP + Diphosphate + NAD+ (R00189, EC 6.3.1.5). Catalysed by NAD+ synthase: nadE (LGQ02_11950).

Further reactions:
Nicotinate D-ribonucleotide <=> Nicotinate. Nicotinate D-ribonucleotide + Diphosphate + ADP + Orthophosphate <=> Nicotinate + 5-Phospho-alpha-D-ribose 1-diphosphate + ATP + H2O + H+ (R01724, EC 6.3.4.21). Catalysed by nicotinate phosphoribosyltransferase: LGQ02_15925.
Nicotinate D-ribonucleotide => Nicotinate D-ribonucleoside. Nicotinate D-ribonucleotide + H2O <=> Nicotinate D-ribonucleoside + Orthophosphate (R03346, EC 3.1.3.5). Catalysed by 5'-nucleotidase / UDP-sugar diphosphatase: LGQ02_02870, LGQ02_03670.
Nicotinate D-ribonucleoside <=> Nicotinate. Nicotinate D-ribonucleoside + Orthophosphate <=> Nicotinate + alpha-D-Ribose 1-phosphate + H+ (R02295, EC 2.4.2.1). Catalysed by purine-nucleoside phosphorylase: LGQ02_08085, LGQ02_08090; purine-nucleoside phosphorylase: deoD (LGQ02_06625).
Nicotinamide D-ribonucleotide <=> NAD+. ATP + Nicotinamide D-ribonucleotide <=> Diphosphate + NAD+ (R00137, EC 2.7.7.18). Catalysed by nicotinate-nucleotide adenylyltransferase: LGQ02_06775.
NAD+ => NADP+. ATP + NAD+ <=> ADP + NADP+ (R00104, EC 2.7.1.23). Catalysed by NAD+ kinase: LGQ02_13915, LGQ02_15770.
NAD+ => Nicotinamide. NAD+ + Histone N6-acetyl-L-lysine + H2O <=> Nicotinamide + Histone-L-lysine + O-Acetyl-ADP-ribose + H+ (R10633, EC 2.3.1.286). Catalysed by NAD-dependent protein deacetylase/lipoamidase: LGQ02_09200.
NAD+ => Nicotinamide. NAD+ + Protein N6-acetyl-L-lysine + H2O <=> Nicotinamide + Protein lysine + O-Acetyl-ADP-ribose + H+ (R10634, EC 2.3.1.286). Catalysed by NAD-dependent protein deacetylase/lipoamidase: LGQ02_09200.
Nicotinamide D-ribonucleotide => Nicotinamide-beta-riboside. Nicotinamide D-ribonucleotide + H2O <=> Nicotinamide-beta-riboside + Orthophosphate (R02323, EC 3.1.3.5). Catalysed by 5'-nucleotidase / UDP-sugar diphosphatase: LGQ02_02870, LGQ02_03670.
Nicotinamide-beta-riboside <=> Nicotinamide. Nicotinamide-beta-riboside + Orthophosphate <=> Nicotinamide + alpha-D-Ribose 1-phosphate (R02294, EC 2.4.2.1). Catalysed by purine-nucleoside phosphorylase: LGQ02_08085, LGQ02_08090; purine-nucleoside phosphorylase: deoD.

Modules complete in this genome:
NAD biosynthesis, aspartate => quinolinate => NAD (M00115)
